Organism: Oryza sativa Indica Group
Source: PlantRegMap
Method: promoter scan with the factor's binding motif, no further support

Genes with the motif in their promoter (1137):
BGIOSGA000063, BGIOSGA000084, BGIOSGA000100, BGIOSGA000174, BGIOSGA000198, BGIOSGA000201, BGIOSGA000215, BGIOSGA000217, BGIOSGA000221, BGIOSGA000265, BGIOSGA000268, BGIOSGA000300, BGIOSGA000333, BGIOSGA000341, BGIOSGA000366, BGIOSGA000426, BGIOSGA000460, BGIOSGA000595, BGIOSGA000600, BGIOSGA000618, BGIOSGA000619, BGIOSGA000694, BGIOSGA000738, BGIOSGA000802, BGIOSGA000900,
BGIOSGA001005, BGIOSGA001101, BGIOSGA001164, BGIOSGA001170, BGIOSGA001200, BGIOSGA001220, BGIOSGA001249, BGIOSGA001259, BGIOSGA001282, BGIOSGA001330, BGIOSGA001364, BGIOSGA001464, BGIOSGA001532, BGIOSGA001621, BGIOSGA001634, BGIOSGA001635, BGIOSGA001694, BGIOSGA001705, BGIOSGA001723, BGIOSGA001724, BGIOSGA001725, BGIOSGA001782, BGIOSGA001796, BGIOSGA001798, BGIOSGA001936,
BGIOSGA001940, BGIOSGA001978, BGIOSGA001994, BGIOSGA002014, BGIOSGA002091, BGIOSGA002122, BGIOSGA002179, BGIOSGA002197, BGIOSGA002246, BGIOSGA002252, BGIOSGA002396, BGIOSGA002407, BGIOSGA002459, BGIOSGA002465, BGIOSGA002484, BGIOSGA002509, BGIOSGA002576, BGIOSGA002582, BGIOSGA002646, BGIOSGA002647, BGIOSGA002649, BGIOSGA002670, BGIOSGA002694, BGIOSGA002700, BGIOSGA002713,
BGIOSGA002725, BGIOSGA002728, BGIOSGA002729, BGIOSGA002804, BGIOSGA002812, BGIOSGA002814, BGIOSGA002834, BGIOSGA002844, BGIOSGA002846, BGIOSGA002851, BGIOSGA002949, BGIOSGA002962, BGIOSGA002993, BGIOSGA003005, BGIOSGA003078, BGIOSGA003086, BGIOSGA003090, BGIOSGA003123, BGIOSGA003153, BGIOSGA003161, BGIOSGA003236, BGIOSGA003253, BGIOSGA003279, BGIOSGA003378, BGIOSGA003395,
BGIOSGA003408, BGIOSGA003413, BGIOSGA003506, BGIOSGA003523, BGIOSGA003533, BGIOSGA003557, BGIOSGA003602, BGIOSGA003612, BGIOSGA003640, BGIOSGA003704, BGIOSGA003740, BGIOSGA003751, BGIOSGA003763, BGIOSGA003798, BGIOSGA003848, BGIOSGA003896, BGIOSGA003898, BGIOSGA003913, BGIOSGA003926, BGIOSGA004058, BGIOSGA004098, BGIOSGA004148, BGIOSGA004180, BGIOSGA004184, BGIOSGA004205,
BGIOSGA004248, BGIOSGA004277, BGIOSGA004345, BGIOSGA004360, BGIOSGA004505, BGIOSGA004624, BGIOSGA004645, BGIOSGA004653, BGIOSGA004654, BGIOSGA004675, BGIOSGA004727, BGIOSGA004780, BGIOSGA004813, BGIOSGA004829, BGIOSGA004851, BGIOSGA004938, BGIOSGA004973, BGIOSGA004993, BGIOSGA005001, BGIOSGA005024, BGIOSGA005057, BGIOSGA005068, BGIOSGA005088, BGIOSGA005102, BGIOSGA005155,
BGIOSGA005195, BGIOSGA005221, BGIOSGA005235, BGIOSGA005281, BGIOSGA005283, BGIOSGA005316, BGIOSGA005338, BGIOSGA005400, BGIOSGA005428, BGIOSGA005459, BGIOSGA005481, BGIOSGA005512, BGIOSGA005517, BGIOSGA005627, BGIOSGA005643, BGIOSGA005644, BGIOSGA005825, BGIOSGA005834, BGIOSGA005869, BGIOSGA005990, BGIOSGA006103, BGIOSGA006104, BGIOSGA006108, BGIOSGA006128, BGIOSGA006139,
BGIOSGA006153, BGIOSGA006156, BGIOSGA006157, BGIOSGA006169, BGIOSGA006175, BGIOSGA006180, BGIOSGA006234, BGIOSGA006236, BGIOSGA006260, BGIOSGA006302, BGIOSGA006343, BGIOSGA006363, BGIOSGA006392, BGIOSGA006401, BGIOSGA006416, BGIOSGA006476, BGIOSGA006491, BGIOSGA006492, BGIOSGA006511, BGIOSGA006520, BGIOSGA006606, BGIOSGA006610, BGIOSGA006612, BGIOSGA006621, BGIOSGA006677,
BGIOSGA006903, BGIOSGA006939, BGIOSGA007041, BGIOSGA007079, BGIOSGA007096, BGIOSGA007129, BGIOSGA007133, BGIOSGA007163, BGIOSGA007266, BGIOSGA007359, BGIOSGA007365, BGIOSGA007367, BGIOSGA007387, BGIOSGA007396, BGIOSGA007415, BGIOSGA007491, BGIOSGA007512, BGIOSGA007548, BGIOSGA007557, BGIOSGA007559, BGIOSGA007560, BGIOSGA007596, BGIOSGA007598, BGIOSGA007684, BGIOSGA007687,
BGIOSGA007734, BGIOSGA007736, BGIOSGA007749, BGIOSGA007812, BGIOSGA007834, BGIOSGA007835, BGIOSGA007917, BGIOSGA007927, BGIOSGA007944, BGIOSGA007964, BGIOSGA007971, BGIOSGA008002, BGIOSGA008111, BGIOSGA008112, BGIOSGA008159, BGIOSGA008221, BGIOSGA008222, BGIOSGA008269, BGIOSGA008299, BGIOSGA008337, BGIOSGA008379, BGIOSGA008396, BGIOSGA008418, BGIOSGA008420, BGIOSGA008487,
BGIOSGA008571, BGIOSGA008593, BGIOSGA008609, BGIOSGA008625, BGIOSGA008726, BGIOSGA008732, BGIOSGA008756, BGIOSGA008762, BGIOSGA008798, BGIOSGA008835, BGIOSGA008872, BGIOSGA008898, BGIOSGA008939, BGIOSGA008998, BGIOSGA008999, BGIOSGA009013, BGIOSGA009014, BGIOSGA009015, BGIOSGA009031, BGIOSGA009057, BGIOSGA009079, BGIOSGA009118, BGIOSGA009231, BGIOSGA009239, BGIOSGA009289,
BGIOSGA009337, BGIOSGA009388, BGIOSGA009420, BGIOSGA009436, BGIOSGA009520, BGIOSGA009521, BGIOSGA009601, BGIOSGA009674, BGIOSGA009706, BGIOSGA009765, BGIOSGA009781, BGIOSGA009810, BGIOSGA009851, BGIOSGA009907, BGIOSGA009948, BGIOSGA010027, BGIOSGA010037, BGIOSGA010050, BGIOSGA010120, BGIOSGA010122, BGIOSGA010146, BGIOSGA010162, BGIOSGA010279, BGIOSGA010326, BGIOSGA010358,
BGIOSGA010408, BGIOSGA010467, BGIOSGA010475, BGIOSGA010500, BGIOSGA010556, BGIOSGA010559, BGIOSGA010570, BGIOSGA010600, BGIOSGA010663, BGIOSGA010772, BGIOSGA010817, BGIOSGA010918, BGIOSGA010926, BGIOSGA010980, BGIOSGA010982, BGIOSGA010998, BGIOSGA011036, BGIOSGA011090, BGIOSGA011093, BGIOSGA011112, BGIOSGA011155, BGIOSGA011158, BGIOSGA011207, BGIOSGA011211, BGIOSGA011244,
BGIOSGA011288, BGIOSGA011436, BGIOSGA011459, BGIOSGA011470, BGIOSGA011654, BGIOSGA011671, BGIOSGA011678, BGIOSGA011696, BGIOSGA011697, BGIOSGA011721, BGIOSGA011790, BGIOSGA011932, BGIOSGA011937, BGIOSGA011989, BGIOSGA012000, BGIOSGA012018, BGIOSGA012075, BGIOSGA012147, BGIOSGA012173, BGIOSGA012187, BGIOSGA012201, BGIOSGA012241, BGIOSGA012248, BGIOSGA012612, BGIOSGA012618,
BGIOSGA012643, BGIOSGA012650, BGIOSGA012660, BGIOSGA012687, BGIOSGA012693, BGIOSGA012694, BGIOSGA012757, BGIOSGA012772, BGIOSGA012832, BGIOSGA012841, BGIOSGA012920, BGIOSGA012933, BGIOSGA012937, BGIOSGA013060, BGIOSGA013071, BGIOSGA013154, BGIOSGA013170, BGIOSGA013218, BGIOSGA013278, BGIOSGA013324, BGIOSGA013361, BGIOSGA013479, BGIOSGA013532, BGIOSGA013544, BGIOSGA013558,
BGIOSGA013587, BGIOSGA013592, BGIOSGA013720, BGIOSGA013733, BGIOSGA013794, BGIOSGA013940, BGIOSGA013965, BGIOSGA014100, BGIOSGA014124, BGIOSGA014171, BGIOSGA014284, BGIOSGA014343, BGIOSGA014360, BGIOSGA014379, BGIOSGA014390, BGIOSGA014422, BGIOSGA014449, BGIOSGA014494, BGIOSGA014536, BGIOSGA014662, BGIOSGA014700, BGIOSGA014740, BGIOSGA014769, BGIOSGA014781, BGIOSGA014793,
BGIOSGA014799, BGIOSGA014810, BGIOSGA014812, BGIOSGA014867, BGIOSGA014901, BGIOSGA014924, BGIOSGA014928, BGIOSGA015004, BGIOSGA015045, BGIOSGA015084, BGIOSGA015122, BGIOSGA015170, BGIOSGA015209, BGIOSGA015224, BGIOSGA015265, BGIOSGA015308, BGIOSGA015329, BGIOSGA015383, BGIOSGA015431, BGIOSGA015477, BGIOSGA015494, BGIOSGA015495, BGIOSGA015501, BGIOSGA015510, BGIOSGA015560,
BGIOSGA015582, BGIOSGA015612, BGIOSGA015727, BGIOSGA015769, BGIOSGA015776, BGIOSGA015804, BGIOSGA015891, BGIOSGA015985, BGIOSGA015989, BGIOSGA016093, BGIOSGA016153, BGIOSGA016183, BGIOSGA016200, BGIOSGA016202, BGIOSGA016210, BGIOSGA016227, BGIOSGA016229, BGIOSGA016241, BGIOSGA016300, BGIOSGA016370, BGIOSGA016494, BGIOSGA016511, BGIOSGA016632, BGIOSGA016653, BGIOSGA016678,
BGIOSGA016699, BGIOSGA016794, BGIOSGA016828, BGIOSGA016932, BGIOSGA016940, BGIOSGA016972, BGIOSGA016978, BGIOSGA017017, BGIOSGA017080, BGIOSGA017132, BGIOSGA017288, BGIOSGA017298, BGIOSGA017480, BGIOSGA017490, BGIOSGA017529, BGIOSGA017596, BGIOSGA017632, BGIOSGA017666, BGIOSGA017738, BGIOSGA017758, BGIOSGA017856, BGIOSGA017913, BGIOSGA017972, BGIOSGA018045, BGIOSGA018075,
BGIOSGA018076, BGIOSGA018137, BGIOSGA018141, BGIOSGA018146, BGIOSGA018151, BGIOSGA018162, BGIOSGA018168, BGIOSGA018174, BGIOSGA018183, BGIOSGA018185, BGIOSGA018225, BGIOSGA018261, BGIOSGA018310, BGIOSGA018333, BGIOSGA018389, BGIOSGA018462, BGIOSGA018506, BGIOSGA018569, BGIOSGA018584, BGIOSGA018594, BGIOSGA018649, BGIOSGA018705, BGIOSGA018722, BGIOSGA018744, BGIOSGA018758,
BGIOSGA018775, BGIOSGA018807, BGIOSGA018832, BGIOSGA018841, BGIOSGA018900, BGIOSGA018929, BGIOSGA018948, BGIOSGA018986, BGIOSGA018995, BGIOSGA019007, BGIOSGA019017, BGIOSGA019029, BGIOSGA019032, BGIOSGA019036, BGIOSGA019041, BGIOSGA019146, BGIOSGA019240, BGIOSGA019266, BGIOSGA019319, BGIOSGA019346, BGIOSGA019354, BGIOSGA019459, BGIOSGA019476, BGIOSGA019490, BGIOSGA019492,
BGIOSGA019522, BGIOSGA019573, BGIOSGA019616, BGIOSGA019698, BGIOSGA019777, BGIOSGA019828, BGIOSGA019860, BGIOSGA019911, BGIOSGA019995, BGIOSGA019996, BGIOSGA020006, BGIOSGA020054, BGIOSGA020081, BGIOSGA020223, BGIOSGA020225, BGIOSGA020231, BGIOSGA020259, BGIOSGA020353, BGIOSGA020443, BGIOSGA020452, BGIOSGA020459, BGIOSGA020530, BGIOSGA020592, BGIOSGA020623, BGIOSGA020630,
BGIOSGA020637, BGIOSGA020643, BGIOSGA020698, BGIOSGA020705, BGIOSGA020791, BGIOSGA020829, BGIOSGA020831, BGIOSGA020846, BGIOSGA020895, BGIOSGA020918, BGIOSGA021102, BGIOSGA021158, BGIOSGA021164, BGIOSGA021169, BGIOSGA021170, BGIOSGA021172, BGIOSGA021198, BGIOSGA021231, BGIOSGA021261, BGIOSGA021369, BGIOSGA021396, BGIOSGA021408, BGIOSGA021439, BGIOSGA021442, BGIOSGA021452,
BGIOSGA021460, BGIOSGA021500, BGIOSGA021512, BGIOSGA021516, BGIOSGA021558, BGIOSGA021601, BGIOSGA021685, BGIOSGA021686, BGIOSGA021752, BGIOSGA021793, BGIOSGA021794, BGIOSGA021800, BGIOSGA021813, BGIOSGA021845, BGIOSGA021857, BGIOSGA021859, BGIOSGA021892, BGIOSGA021976, BGIOSGA022010, BGIOSGA022071, BGIOSGA022133, BGIOSGA022177, BGIOSGA022180, BGIOSGA022181, BGIOSGA022221,
BGIOSGA022227, BGIOSGA022237, BGIOSGA022253, BGIOSGA022326, BGIOSGA022333, BGIOSGA022340, BGIOSGA022376, BGIOSGA022418, BGIOSGA022426, BGIOSGA022574, BGIOSGA022585, BGIOSGA022634, BGIOSGA022679, BGIOSGA022682, BGIOSGA022726, BGIOSGA022728, BGIOSGA022740, BGIOSGA022836, BGIOSGA022865, BGIOSGA022879, BGIOSGA022931, BGIOSGA023033, BGIOSGA023043, BGIOSGA023048, BGIOSGA023058,
BGIOSGA023144, BGIOSGA023158, BGIOSGA023257, BGIOSGA023331, BGIOSGA023335, BGIOSGA023343, BGIOSGA023389, BGIOSGA023391, BGIOSGA023393, BGIOSGA023426, BGIOSGA023510, BGIOSGA023552, BGIOSGA023572, BGIOSGA023606, BGIOSGA023666, BGIOSGA023671, BGIOSGA023708, BGIOSGA023740, BGIOSGA023762, BGIOSGA023802, BGIOSGA023830, BGIOSGA023857, BGIOSGA023863, BGIOSGA023929, BGIOSGA023948,
BGIOSGA023959, BGIOSGA024008, BGIOSGA024009, BGIOSGA024019, BGIOSGA024031, BGIOSGA024044, BGIOSGA024117, BGIOSGA024267, BGIOSGA024387, BGIOSGA024475, BGIOSGA024617, BGIOSGA024674, BGIOSGA024700, BGIOSGA024719, BGIOSGA024721, BGIOSGA024771, BGIOSGA024783, BGIOSGA024811, BGIOSGA024885, BGIOSGA024887, BGIOSGA024890, BGIOSGA024937, BGIOSGA025005, BGIOSGA025114, BGIOSGA025183,
BGIOSGA025208, BGIOSGA025240, BGIOSGA025251, BGIOSGA025284, BGIOSGA025474, BGIOSGA025514, BGIOSGA025538, BGIOSGA025577, BGIOSGA025618, BGIOSGA025630, BGIOSGA025645, BGIOSGA025665, BGIOSGA025687, BGIOSGA025719, BGIOSGA025727, BGIOSGA025767, BGIOSGA025768, BGIOSGA025770, BGIOSGA025817, BGIOSGA025820, BGIOSGA025851, BGIOSGA025854, BGIOSGA025860, BGIOSGA025874, BGIOSGA025936,
BGIOSGA025966, BGIOSGA025974, BGIOSGA026010, BGIOSGA026084, BGIOSGA026210, BGIOSGA026216, BGIOSGA026249, BGIOSGA026453, BGIOSGA026493, BGIOSGA026502, BGIOSGA026556, BGIOSGA026559, BGIOSGA026653, BGIOSGA026707, BGIOSGA026729, BGIOSGA026821, BGIOSGA026874, BGIOSGA026894, BGIOSGA026895, BGIOSGA026959, BGIOSGA026969, BGIOSGA026998, BGIOSGA027033, BGIOSGA027087, BGIOSGA027154,
BGIOSGA027164, BGIOSGA027168, BGIOSGA027227, BGIOSGA027240, BGIOSGA027286, BGIOSGA027297, BGIOSGA027317, BGIOSGA027323, BGIOSGA027333, BGIOSGA027360, BGIOSGA027371, BGIOSGA027373, BGIOSGA027391, BGIOSGA027417, BGIOSGA027429, BGIOSGA027463, BGIOSGA027470, BGIOSGA027493, BGIOSGA027516, BGIOSGA027532, BGIOSGA027536, BGIOSGA027547, BGIOSGA027548, BGIOSGA027574, BGIOSGA027585,
BGIOSGA027624, BGIOSGA027655, BGIOSGA027660, BGIOSGA027665, BGIOSGA027693, BGIOSGA027695, BGIOSGA027726, BGIOSGA027738, BGIOSGA027821, BGIOSGA027830, BGIOSGA027946, BGIOSGA027985, BGIOSGA028011, BGIOSGA028070, BGIOSGA028074, BGIOSGA028095, BGIOSGA028135, BGIOSGA028164, BGIOSGA028188, BGIOSGA028279, BGIOSGA028301, BGIOSGA028324, BGIOSGA028340, BGIOSGA028453, BGIOSGA028532,
BGIOSGA028591, BGIOSGA028669, BGIOSGA028697, BGIOSGA028815, BGIOSGA028890, BGIOSGA028905, BGIOSGA029014, BGIOSGA029021, BGIOSGA029033, BGIOSGA029048, BGIOSGA029064, BGIOSGA029195, BGIOSGA029282, BGIOSGA029291, BGIOSGA029299, BGIOSGA029323, BGIOSGA029339, BGIOSGA029347, BGIOSGA029348, BGIOSGA029391, BGIOSGA029422, BGIOSGA029428, BGIOSGA029514, BGIOSGA029551, BGIOSGA029607,
BGIOSGA029716, BGIOSGA029719, BGIOSGA029739, BGIOSGA029747, BGIOSGA029759, BGIOSGA029795, BGIOSGA029808, BGIOSGA029861, BGIOSGA029903, BGIOSGA029986, BGIOSGA029999, BGIOSGA030008, BGIOSGA030033, BGIOSGA030062, BGIOSGA030107, BGIOSGA030112, BGIOSGA030113, BGIOSGA030123, BGIOSGA030124, BGIOSGA030125, BGIOSGA030127, BGIOSGA030227, BGIOSGA030237, BGIOSGA030268, BGIOSGA030369,
BGIOSGA030411, BGIOSGA030418, BGIOSGA030466, BGIOSGA030499, BGIOSGA030502, BGIOSGA030538, BGIOSGA030551, BGIOSGA030555, BGIOSGA030607, BGIOSGA030625, BGIOSGA030648, BGIOSGA030649, BGIOSGA030655, BGIOSGA030668, BGIOSGA030772, BGIOSGA030780, BGIOSGA030785, BGIOSGA030800, BGIOSGA030805, BGIOSGA030857, BGIOSGA030860, BGIOSGA031083, BGIOSGA031144, BGIOSGA031165, BGIOSGA031182,
BGIOSGA031306, BGIOSGA031317, BGIOSGA031397, BGIOSGA031413, BGIOSGA031441, BGIOSGA031445, BGIOSGA031451, BGIOSGA031478, BGIOSGA031489, BGIOSGA031513, BGIOSGA031519, BGIOSGA031566, BGIOSGA031578, BGIOSGA031590, BGIOSGA031602, BGIOSGA031614, BGIOSGA031674, BGIOSGA031771, BGIOSGA031774, BGIOSGA031781, BGIOSGA031812, BGIOSGA031815, BGIOSGA031853, BGIOSGA031900, BGIOSGA031907,
BGIOSGA031909, BGIOSGA031920, BGIOSGA031921, BGIOSGA031933, BGIOSGA031934, BGIOSGA031959, BGIOSGA031965, BGIOSGA031968, BGIOSGA031975, BGIOSGA031998, BGIOSGA032011, BGIOSGA032192, BGIOSGA032199, BGIOSGA032227, BGIOSGA032251, BGIOSGA032264, BGIOSGA032267, BGIOSGA032277, BGIOSGA032296, BGIOSGA032333, BGIOSGA032345, BGIOSGA032385, BGIOSGA032397, BGIOSGA032412, BGIOSGA032439,
BGIOSGA032461, BGIOSGA032466, BGIOSGA032477, BGIOSGA032506, BGIOSGA032614, BGIOSGA032651, BGIOSGA032697, BGIOSGA032767, BGIOSGA032852, BGIOSGA032857, BGIOSGA032877, BGIOSGA032919, BGIOSGA032951, BGIOSGA032972, BGIOSGA033079, BGIOSGA033094, BGIOSGA033095, BGIOSGA033111, BGIOSGA033114, BGIOSGA033128, BGIOSGA033207, BGIOSGA033257, BGIOSGA033258, BGIOSGA033343, BGIOSGA033348,
BGIOSGA033381, BGIOSGA033382, BGIOSGA033392, BGIOSGA033421, BGIOSGA033423, BGIOSGA033443, BGIOSGA033476, BGIOSGA033506, BGIOSGA033654, BGIOSGA033669, BGIOSGA033674, BGIOSGA033702, BGIOSGA033715, BGIOSGA033754, BGIOSGA033755, BGIOSGA033774, BGIOSGA033836, BGIOSGA033850, BGIOSGA033859, BGIOSGA033893, BGIOSGA033937, BGIOSGA033950, BGIOSGA033967, BGIOSGA033977, BGIOSGA033985,
BGIOSGA033994, BGIOSGA033999, BGIOSGA034153, BGIOSGA034178, BGIOSGA034194, BGIOSGA034221, BGIOSGA034242, BGIOSGA034244, BGIOSGA034263, BGIOSGA034322, BGIOSGA034377, BGIOSGA034384, BGIOSGA034398, BGIOSGA034463, BGIOSGA034487, BGIOSGA034526, BGIOSGA034561, BGIOSGA034564, BGIOSGA034579, BGIOSGA034668, BGIOSGA034709, BGIOSGA034725, BGIOSGA034733, BGIOSGA034760, BGIOSGA034794,
BGIOSGA034801, BGIOSGA034802, BGIOSGA034882, BGIOSGA034896, BGIOSGA034931, BGIOSGA034935, BGIOSGA034936, BGIOSGA034954, BGIOSGA034996, BGIOSGA035004, BGIOSGA035007, BGIOSGA035060, BGIOSGA035085, BGIOSGA035137, BGIOSGA035214, BGIOSGA035273, BGIOSGA035274, BGIOSGA035275, BGIOSGA035314, BGIOSGA035322, BGIOSGA035351, BGIOSGA035354, BGIOSGA035384, BGIOSGA035386, BGIOSGA035396,
BGIOSGA035413, BGIOSGA035432, BGIOSGA035439, BGIOSGA035511, BGIOSGA035584, BGIOSGA035617, BGIOSGA035629, BGIOSGA035638, BGIOSGA035639, BGIOSGA035642, BGIOSGA035658, BGIOSGA035673, BGIOSGA035704, BGIOSGA035718, BGIOSGA035750, BGIOSGA035751, BGIOSGA035763, BGIOSGA035766, BGIOSGA035833, BGIOSGA035839, BGIOSGA035884, BGIOSGA035888, BGIOSGA035957, BGIOSGA035994, BGIOSGA036005,
BGIOSGA036006, BGIOSGA036018, BGIOSGA036066, BGIOSGA036069, BGIOSGA036084, BGIOSGA036110, BGIOSGA036129, BGIOSGA036133, BGIOSGA036147, BGIOSGA036179, BGIOSGA036184, BGIOSGA036196, BGIOSGA036321, BGIOSGA036323, BGIOSGA036400, BGIOSGA036422, BGIOSGA036455, BGIOSGA036476, BGIOSGA036486, BGIOSGA036488, BGIOSGA036529, BGIOSGA036535, BGIOSGA036541, BGIOSGA036578, BGIOSGA036585,
BGIOSGA036598, BGIOSGA036621, BGIOSGA036652, BGIOSGA036724, BGIOSGA036735, BGIOSGA036851, BGIOSGA036886, BGIOSGA036896, BGIOSGA036913, BGIOSGA036930, BGIOSGA036985, BGIOSGA036991, BGIOSGA037013, BGIOSGA037023, BGIOSGA037028, BGIOSGA037041, BGIOSGA037063, BGIOSGA037066, BGIOSGA037087, BGIOSGA037146, BGIOSGA037151, BGIOSGA037270, BGIOSGA037421, BGIOSGA037469, BGIOSGA037475,
BGIOSGA037511, BGIOSGA037542, BGIOSGA037599, BGIOSGA037628, BGIOSGA037632, BGIOSGA037660, BGIOSGA037680, BGIOSGA037681, BGIOSGA037692, BGIOSGA037716, BGIOSGA037746, BGIOSGA037750, BGIOSGA037767, BGIOSGA037866, BGIOSGA037902, BGIOSGA037956, BGIOSGA037964, BGIOSGA037967, BGIOSGA037985, BGIOSGA037990, BGIOSGA038109, BGIOSGA038113, BGIOSGA038117, BGIOSGA038152, BGIOSGA038156,
BGIOSGA038168, BGIOSGA038214, BGIOSGA038251, BGIOSGA038253, BGIOSGA038286, BGIOSGA038293, BGIOSGA038395, BGIOSGA038469, BGIOSGA038540, BGIOSGA038592, BGIOSGA038612, BGIOSGA038672, BGIOSGA038747, BGIOSGA038775, BGIOSGA038803, BGIOSGA038887, BGIOSGA039121, BGIOSGA039260, BGIOSGA039333, BGIOSGA039356, BGIOSGA039401, BGIOSGA039463, BGIOSGA039485, BGIOSGA039527, BGIOSGA039585,
BGIOSGA039695, BGIOSGA039876, BGIOSGA040160, BGIOSGA040439, BGIOSGA040460, BGIOSGA040474, BGIOSGA040514, BGIOSGA040532, BGIOSGA040540, BGIOSGA040621, BGIOSGA040633, BGIOSGA040672

Regulon: BGIOSGA007670 targets
